Molybdopterin biosynthesis in Nitrosococcus halophilus Nc 4

Class: Cofactor biosynthesis. Proteins placed by automatic annotation (unreviewed entries).

Member: molybdopterin synthase (EC 2.8.1.12). Genes: Nhal_0520 (D5BW54)
  2 [molybdopterin-synthase sulfur-carrier protein]-C-terminal-Gly-aminoethanethioate + cyclic pyranopterin phosphate + H2O = molybdopterin + 2 [molybdopterin-synthase sulfur-carrier protein]-C-terminal Gly-Gly + 2 H(+) [RHEA:26333]
Member: molybdopterin molybdotransferase (EC 2.10.1.1). Genes: Nhal_2468 (D5BVX7)
  adenylyl-molybdopterin + molybdate = Mo-molybdopterin + AMP + H(+) [RHEA:35047]
Member: GTP 3',8-cyclase (EC 4.1.99.22). Genes: moaA (Nhal_1436, D5C130)
  GTP + AH2 + S-adenosyl-L-methionine = (8S)-3',8-cyclo-7,8-dihydroguanosine 5'-triphosphate + 5'-deoxyadenosine + L-methionine + A + H(+) [RHEA:49576]
Member: cyclic pyranopterin monophosphate synthase (EC 4.6.1.17). Genes: moaC (Nhal_0518, D5BW52)
  (8S)-3',8-cyclo-7,8-dihydroguanosine 5'-triphosphate = cyclic pyranopterin phosphate + diphosphate [RHEA:49580]
Other members. Genes: Nhal_0519 (D5BW53), Nhal_3539 (D5C1X5)
